# Predicted complex GXYLT2-MGAT4C
Organism: Homo sapiens
Complex Portal accession: CPX-20560

Components:
- GXYLT2 (Glucoside xylosyltransferase 2, UniProt A0PJZ3)
- MGAT4C (Alpha-1,3-mannosyl-glycoprotein 4-beta-N-acetylglucosaminyltransferase C, UniProt Q9UBM8)

hu.MAP: huMAP3_03717.1
Evidence: machine learning method evidence used in automatic assertion (ECO:0008004)